Organism: Rattus norvegicus (translated from human by orthology)
Evidence: text mining, prediction, high-throughput screens or automatic expansion of pathway diagrams; not curated as such by hand

Text-mined or predicted regulation:
1. Transcription factors without a cited paper, each regulates transcription of [this gene product]: Foxa1, Hnf4a, Tfap2c, Tp53 [PAZAR, DoRothEA confidence D]

Target: A6IXV7
Identifier: A6IXV7